Mismatch repair - Thermosipho sp. 1070
KEGG pathway ther03430
Organism: Thermosipho sp. 1070 (Prokaryotes > Bacteria > Thermotogota > Thermosipho)
Projected from a reference pathway through KEGG orthologs, so not all of it need apply to this organism.
Class: Genetic Information Processing > Replication and repair

[Genes]
- Y592_05840: DNA mismatch repair protein MutS [K03555]
- Y592_01145: DNA mismatch repair protein MutS [K07456]
- Y592_02115: DNA mismatch repair protein MutS [K07456]
- Y592_04655: DNA mismatch repair protein MutL [K03572]
- Y592_04605: ATPase AAA [K03657; EC 5.6.2.4]
- Y592_01125: exodeoxyribonuclease VII [K03601; EC 3.1.11.6]
- Y592_02640: single-stranded DNA exonuclease RecJ [K07462; EC 3.1.-.-]
- Y592_03805: single-stranded DNA-binding protein [K03111]
- Y592_08230: DNA-directed DNA polymerase [K02337; EC 2.7.7.7]
- Y592_06005: DNA polymerase III [K03763; EC 2.7.7.7]
- Y592_06215: DNA polymerase III subunit beta [K02338; EC 2.7.7.7]
- Y592_07825: DNA polymerase III subunit gamma/tau [K02343; EC 2.7.7.7]
- Y592_06645: DNA polymerase III subunit delta [K02340; EC 2.7.7.7]
- Y592_01040: DNA polymerase III subunit gamma/tau [K02341; EC 2.7.7.7]
- Y592_03160: DNA polymerase III subunit epsilon [K02342; EC 2.7.7.7]
- Y592_08165: NAD-dependent DNA ligase LigA [K01972; EC 6.5.1.2]
